MapMan bin: RNA processing > mRNA silencing > miRNA pathway > miRNA nuclease (SDN1)
Species: Durio zibethinus
Database: MapMan bin assignment (PLAZA 5.0)
Identifier: 16.9.2.6
Parent bin: RNA processing > mRNA silencing > miRNA pathway

Genes assigned to this bin (1):
- Duzib147G1492
